beta-Alanine metabolism - Corynebacterium aurimucosum
KEGG pathway car00410
Organism: Corynebacterium aurimucosum (Prokaryotes > Bacteria > Actinomycetota > Corynebacterium)
Projected from a reference pathway through KEGG orthologs, so not all of it need apply to this organism.
Class: Metabolism > Metabolism of other amino acids

Reactions
- Propanoyl-CoA <=> Propenoyl-CoA. Propanoyl-CoA + Oxygen <=> Propenoyl-CoA + Hydrogen peroxide (R12356, EC 1.3.3.6). Catalysed by acyl-CoA oxidase: acx (cauri_2169).
- Propenoyl-CoA <=> 3-Hydroxypropionyl-CoA. 3-Hydroxypropionyl-CoA <=> Propenoyl-CoA + H2O (R03045, EC 4.2.1.17). Catalysed by enoyl-CoA hydratase: echA1 (cauri_0870).
- 3-Oxopropanoate => Acetyl-CoA. 3-Oxopropanoate + CoA + NAD+ <=> Acetyl-CoA + CO2 + NADH + H+ (R00705, EC 1.2.1.18, 1.2.1.27). Catalysed by malonate-semialdehyde dehydrogenase (acetylating) / methylmalonate-semialdehyde dehydrogenase: mmsA (cauri_0878).
- 3-Oxopropanoate => Acetyl-CoA. 3-Oxopropanoate + CoA + NADP+ <=> Acetyl-CoA + CO2 + NADPH + H+ (R00706, EC 1.2.1.18). Catalysed by malonate-semialdehyde dehydrogenase (acetylating) / methylmalonate-semialdehyde dehydrogenase: mmsA.
- beta-Alanine <=> 3-Oxopropanoate. beta-Alanine + 2-Oxoglutarate <=> 3-Oxopropanoate + L-Glutamate (R00908, EC 2.6.1.19). Catalysed by 4-aminobutyrate aminotransferase / (S)-3-amino-2-methylpropionate transaminase / 5-aminovalerate transaminase: gabT1 (cauri_0643), gabT2 (cauri_0646).
- beta-Alanine => Pantothenate. ATP + (R)-Pantoate + beta-Alanine <=> AMP + Diphosphate + Pantothenate (R02473, EC 6.3.2.1). Catalysed by pantoate--beta-alanine ligase: panC2 (cauri_1877), panC1 (cauri_2236).
- 3-Ureidopropionate <=> beta-Alanine. 3-Ureidopropionate + H2O <=> beta-Alanine + CO2 + Ammonia (R00905, EC 3.5.1.6). Catalysed by beta-ureidopropionase / N-carbamoyl-L-amino-acid hydrolase: amaB (cauri_0627).
